# Vesicle trafficking > endocytic trafficking > ESCRT-mediated sorting > VPS4-VTA1 ESCRT-disassembly complex

Organism: Tarenaya hassleriana
Source: MapMan bin assignment (PLAZA 5.0)

Vesicle trafficking > endocytic trafficking > ESCRT-mediated sorting > VPS4-VTA1 ESCRT-disassembly complex > ATPase component VPS4/SKD1 (2):
THA.LOC104800540, THA.LOC104826415

Vesicle trafficking > endocytic trafficking > ESCRT-mediated sorting > VPS4-VTA1 ESCRT-disassembly complex > regulatory component VTA1 (1):
- THA.LOC104811633

Identifier: 22.4.1.4
Parent bin: Vesicle trafficking > endocytic trafficking > ESCRT-mediated sorting
Child terms with annotated genes: Vesicle trafficking > endocytic trafficking > ESCRT-mediated sorting > VPS4-VTA1 ESCRT-disassembly complex > ATPase component VPS4/SKD1 (2); Vesicle trafficking > endocytic trafficking > ESCRT-mediated sorting > VPS4-VTA1 ESCRT-disassembly complex > regulatory component VTA1 (1)
